Isopentenyl diphosphate biosynthesis via mevalonate pathway in Cettia cetti

Class: Isoprenoid biosynthesis. Proteins placed by automatic annotation (unreviewed entries).

Sub-pathway: isopentenyl diphosphate from (R)-mevalonate
Step 1 of 3: mevalonate kinase (EC 2.7.1.36). Genes: Mvk (CETCET_R10581, A0A7L3QTL7)
  (R)-mevalonate + ATP = (R)-5-phosphomevalonate + ADP + H(+) [RHEA:17065]

Not placed at a step:
Other members. Genes: Pmvk (CETCET_R01627, A0A7L3R2D0)
